chlorophyll a biosynthesis I

Organism: Zea mays CML69
Source: MaizeGDB_E2P2_CML69 E2P2 pathway table (computationally predicted pathway/genome database)

Identifier: PWY-5086
Pathway class: Chlorophyll a Biosynthesis
Linked pathways: chlorophyll a -> chlorophyll a degradation I; chlorophyllide a -> 3,8-divinyl-chlorophyllide a biosynthesis I (aerobic, light-dependent)
Evidence in the reference record: author statement, computational

Summary (from the reference record of this pathway):
General Information: chlorophyll a (Chla) and chlorophyll b (Chlb) are light harvesting pigments that function to capture photons and transfer them to the reaction centers. Chla and Chlb share the same structure except for the side chain at C-7 which is a methyl group in Chla and a formyl group in Chlb. Chla biosynthesis occurs via a number of routes including the esterification of chlorophyllide a with phytyl diphosphate (this pathway). chlorophyll a is found in all green plants, cyanobacteria, euglenozoa, and all photosynthetic algae. Enzyme Information: The enzyme responsible for the esterification reaction (chlorophyll synthase) was shown to prefer phytyl diphosphate to geranylgeranyl diphosphate as cosubstrate, and could perform the esterification reaction both with Chla and Chlb.

Steps:
1. 3,8-divinyl chlorophyllide a + NADPH + H+ => chlorophyllide a + NADP+ (EC 1.3.1.75; RXN-5286)
   enzyme: 3,8-divinyl protochlorophyllide a 8-vinyl-reductase (NADPH), encoded by Zm00020ab017260, Zm00020ab230010
2. chlorophyllide a + phytyl diphosphate + H+ => chlorophyll a + diphosphate (EC 2.5.1.62; RXN1F-66)
   enzyme: chlorophyll synthase, encoded by Zm00020ab290340

Genes (3): Zm00020ab017260, Zm00020ab230010, Zm00020ab290340
